Cell cycle organisation > DNA replication > elongation > DNA polymerase alpha complex > primase component POLA3
Anthoceros agrestis, MapMan bin assignment (PLAZA 5.0)

Identifier: 13.2.3.1.3
Parent bin: Cell cycle organisation > DNA replication > elongation > DNA polymerase alpha complex

Genes assigned to this bin (1):
- AagrBONN_evm.TU.Sc2ySwM_362.1325
